A KEGG organism pathway
Organism: Algihabitans albus (Prokaryotes > Bacteria > Alphaproteobacteria > Algihabitans)
Derived from the reference map by orthology, which does not show that the pathway is active here.
Only part of this genome's gene assignments is listed here.

## Reaction sequence 1
Step 1: L-Aspartate => 4-Phospho-L-aspartate. ATP + L-Aspartate <=> ADP + 4-Phospho-L-aspartate (R00480, EC 2.7.2.4). Catalysed by aspartate kinase: ABWI00_20180.
Step 2: 4-Phospho-L-aspartate => L-Aspartate 4-semialdehyde. L-Aspartate 4-semialdehyde + Orthophosphate + NADP+ <=> 4-Phospho-L-aspartate + NADPH + H+ (R02291, EC 1.2.1.11). Catalysed by aspartate-semialdehyde dehydrogenase: ABWI00_15950.
Step 3: L-Aspartate 4-semialdehyde => (2S,4S)-4-Hydroxy-2,3,4,5-tetrahydrodipicolinate. L-Aspartate 4-semialdehyde + Pyruvate <=> (2S,4S)-4-Hydroxy-2,3,4,5-tetrahydrodipicolinate + H2O (R10147, EC 4.3.3.7). Catalysed by 4-hydroxy-tetrahydrodipicolinate synthase: dapA (ABWI00_09305), dapA (ABWI00_09950).
Step 4: (2S,4S)-4-Hydroxy-2,3,4,5-tetrahydrodipicolinate => 2,3,4,5-Tetrahydrodipicolinate. 2,3,4,5-Tetrahydrodipicolinate + NAD+ + H2O <=> (2S,4S)-4-Hydroxy-2,3,4,5-tetrahydrodipicolinate + NADH + H+ (R04198, EC 1.17.1.8). Catalysed by 4-hydroxy-tetrahydrodipicolinate reductase: dapB (ABWI00_16390). Alternatively: 2,3,4,5-Tetrahydrodipicolinate + NADP+ + H2O <=> (2S,4S)-4-Hydroxy-2,3,4,5-tetrahydrodipicolinate + NADPH + H+ (R04199, EC 1.17.1.8). Catalysed by 4-hydroxy-tetrahydrodipicolinate reductase: dapB.
Step 5: 2,3,4,5-Tetrahydrodipicolinate => N-Succinyl-2-L-amino-6-oxoheptanedioate. Succinyl-CoA + 2,3,4,5-Tetrahydrodipicolinate + H2O <=> CoA + N-Succinyl-2-L-amino-6-oxoheptanedioate (R04365, EC 2.3.1.117). Catalysed by 2,3,4,5-tetrahydropyridine-2,6-dicarboxylate N-succinyltransferase: dapD (ABWI00_17365).
Step 6: N-Succinyl-2-L-amino-6-oxoheptanedioate <=> N-Succinyl-LL-2,6-diaminoheptanedioate. N-Succinyl-LL-2,6-diaminoheptanedioate + 2-Oxoglutarate <=> N-Succinyl-2-L-amino-6-oxoheptanedioate + L-Glutamate (R04475, EC 2.6.1.17). Catalysed by acetylornithine/N-succinyldiaminopimelate aminotransferase: ABWI00_13245.
Step 7: N-Succinyl-LL-2,6-diaminoheptanedioate => LL-2,6-Diaminoheptanedioate. N-Succinyl-LL-2,6-diaminoheptanedioate + H2O <=> Succinate + LL-2,6-Diaminoheptanedioate (R02734, EC 3.5.1.18). Catalysed by succinyl-diaminopimelate desuccinylase: dapE (ABWI00_17370).
Step 8: LL-2,6-Diaminoheptanedioate <=> meso-2,6-Diaminoheptanedioate (R02735, EC 5.1.1.7). Catalysed by diaminopimelate epimerase: dapF (ABWI00_15000).
Step 9: meso-2,6-Diaminoheptanedioate => L-Lysine. meso-2,6-Diaminoheptanedioate <=> L-Lysine + CO2 (R00451, EC 4.1.1.20). Catalysed by diaminopimelate decarboxylase: lysA (ABWI00_15845).

## Further reactions
* meso-2,6-Diaminoheptanedioate => UDP-N-acetylmuramoyl-L-alanyl-gamma-D-glutamyl-meso-2,6-diaminopimelate. ATP + UDP-N-acetylmuramoyl-L-alanyl-D-glutamate + meso-2,6-Diaminoheptanedioate <=> ADP + Orthophosphate + UDP-N-acetylmuramoyl-L-alanyl-gamma-D-glutamyl-meso-2,6-diaminopimelate (R02788, EC 6.3.2.13). Catalysed by UDP-N-acetylmuramoyl-L-alanyl-D-glutamate--2,6-diaminopimelate ligase: ABWI00_11340.
* UDP-N-acetylmuramoyl-L-alanyl-gamma-D-glutamyl-meso-2,6-diaminopimelate => UDP-N-acetylmuramoyl-L-alanyl-D-glutamyl-6-carboxy-L-lysyl-D-alanyl-D-alanine. ATP + UDP-N-acetylmuramoyl-L-alanyl-gamma-D-glutamyl-meso-2,6-diaminopimelate + D-Alanyl-D-alanine <=> ADP + Orthophosphate + UDP-N-acetylmuramoyl-L-alanyl-D-glutamyl-6-carboxy-L-lysyl-D-alanyl-D-alanine (R04617, EC 6.3.2.10). Catalysed by UDP-N-acetylmuramoyl-tripeptide--D-alanyl-D-alanine ligase: ABWI00_11345.
* L-Homoserine <=> L-Aspartate 4-semialdehyde. L-Homoserine + NAD+ <=> L-Aspartate 4-semialdehyde + NADH + H+ (R01773, EC 1.1.1.3). Catalysed by homoserine dehydrogenase: ABWI00_04185.
* L-Homoserine <=> L-Aspartate 4-semialdehyde. L-Homoserine + NADP+ <=> L-Aspartate 4-semialdehyde + NADPH + H+ (R01775, EC 1.1.1.3). Catalysed by homoserine dehydrogenase: ABWI00_04185.

Name of this pathway: Lysine biosynthesis - Algihabitans albus
KEGG pathway aalu00300
Class: Metabolism > Amino acid metabolism

## Modules complete in this genome
* Lysine biosynthesis, succinyl-DAP pathway, aspartate => lysine (M00016)
